Clusters of the STRING functional association network
Organism: Nematostella vectensis

Mixed, incl. Intermembrane lipid transfer protein VPS13B, and SHR-binding domain of vacuolar-sorting associated protein 13: v1g94449, v1g242445, v1g214936, v1g246510, v1g1308, v1g219952, v1g248208, v1g248474, v1g222219, v1g224582, v1g223130
Mixed, incl. Intermembrane lipid transfer protein VPS13B, and SHR-binding domain of vacuolar-sorting associated protein 13: v1g1308, v1g248208, v1g248474, v1g222219, v1g224582, v1g223130
Mixed, incl. VPS13, middle RBG modules, and Intermembrane lipid transfer protein VPS13B: v1g94449, v1g242445, v1g214936, v1g246510, v1g219952
Bridge-like lipid transfer protein family member 1, N-terminal, and Tubby-like, C-terminal: v1g165490, v1g113757, v1g117368, v1g133886, v1g151731
Vacuolar protein sorting-associated protein 13, and P-type transmembrane transporter activity: v1g237881, v1g89449, v1g200446, v1g229266, v1g102255, v1g24964, v1g166205, v1g213102, v1g247828, v1g247829, v1g248636, v1g222891, v1g223536, v1g223654, v1g149970
Mixed, incl. PI31 proteasome regulator N-terminal, and P-type transmembrane transporter activity: v1g237881, v1g89449, v1g200446, v1g166205, v1g213102, v1g248636, v1g223654
Vacuolar protein sorting-associated protein 13, and Concentrative nucleoside transporter: v1g229266, v1g102255, v1g247828, v1g247829, v1g149970
Probable O-methyltransferase UstE-like, and Arf-GAP with SH3 domain, ANK repeat and PH domain-containing protein: v1g232111, v1g182482, v1g105325, v1g127060, v1g155968
Coenzyme A biosynthetic process, and Protein C19orf12: v1g79473, v1g228340, v1g162161, v1g236657, v1g163564, v1g229212, v1g235367, v1g212117, v1g212118, v1g124731, v1g172495, v1g216000, v1g246895, v1g147307, v1g151759, v1g156779
Coenzyme A biosynthetic process: v1g79473, v1g162161, v1g236657, v1g163564, v1g229212, v1g235367, v1g172495, v1g246895, v1g147307, v1g151759
Coenzyme A biosynthetic process: v1g162161, v1g163564, v1g235367, v1g246895, v1g151759
Mixed, incl. Transglutaminase-like superfamily, and Cleavage in ITS2 between 5.8S rRNA and LSU-rRNA of tricistronic rRNA transcript (SSU-rRNA, 5.8S rRNA, LSU-rRNA): v1g201526, v1g204514, v1g99862, v1g243410, v1g208349, v1g208751, v1g111841, v1g244538, v1g216597, v1g247421, v1g247496, v1g218290, v1g218823, v1g248021, v1g225071, v1g225380
Protein C19orf12, and Fatty acid hydroxylase: v1g228340, v1g212117, v1g212118, v1g124731, v1g216000, v1g156779
Mixed, incl. Interferon gamma signaling, and TB2/DP1, HVA22 family: v1g178508, v1g238950, v1g198641, v1g199950, v1g240041, v1g91874, v1g91985, v1g203635, v1g241372, v1g99345, v1g242207, v1g205896, v1g107256, v1g107629, v1g244996, v1g170313, v1g245712, v1g192413, v1g215888, v1g130185, v1g133491, v1g218128, v1g231023, v1g247925, v1g138610, v1g139520, v1g221281, v1g144095, v1g147871, v1g151754, v1g152963
Mixed, incl. TB2/DP1, HVA22 family, and Guanylate-binding protein, N-terminal: v1g178508, v1g238950, v1g199950, v1g240041, v1g91874, v1g91985, v1g203635, v1g241372, v1g99345, v1g242207, v1g205896, v1g107256, v1g107629, v1g170313, v1g245712, v1g192413, v1g130185, v1g133491, v1g231023, v1g247925, v1g138610, v1g139520, v1g144095, v1g147871, v1g151754, v1g152963
Mixed, incl. Guanylate-binding protein, N-terminal, and Spatacsin: v1g178508, v1g238950, v1g240041, v1g91874, v1g91985, v1g203635, v1g241372, v1g99345, v1g107629, v1g170313, v1g192413, v1g130185, v1g133491, v1g247925, v1g138610, v1g139520, v1g144095, v1g152963
Mixed, incl. Spatacsin, and MIT domain: v1g178508, v1g238950, v1g240041, v1g91874, v1g91985, v1g99345, v1g107629, v1g170313, v1g130185, v1g133491, v1g247925, v1g139520, v1g144095
Mixed, incl. MIT domain, and Reticulon: v1g240041, v1g99345, v1g107629, v1g130185, v1g139520, v1g144095
Mixed, incl. Transglutaminase-like superfamily, and Cleavage in ITS2 between 5.8S rRNA and LSU-rRNA of tricistronic rRNA transcript (SSU-rRNA, 5.8S rRNA, LSU-rRNA): v1g201526, v1g204514, v1g99862, v1g243410, v1g208349, v1g111841, v1g244538, v1g247421, v1g247496, v1g248021, v1g225071
Mixed, incl. Spatacsin, and trans-Golgi network transport vesicle: v1g178508, v1g238950, v1g91874, v1g91985, v1g170313, v1g133491
TB2/DP1, HVA22 family, and Reticulon: v1g199950, v1g205896, v1g245712, v1g231023, v1g147871
Mixed, incl. Cleavage in ITS2 between 5.8S rRNA and LSU-rRNA of tricistronic rRNA transcript (SSU-rRNA, 5.8S rRNA, LSU-rRNA), and Pre-replicative complex: v1g243410, v1g111841, v1g244538, v1g247421, v1g248021, v1g225071
Mixed, incl. Ferlin family, and Protein of unknown function (DUF1011): v1g237976, v1g228000, v1g64548, v1g159544, v1g86315, v1g201105, v1g91794, v1g201518, v1g27057, v1g96942, v1g98802, v1g99775, v1g99997, v1g205427, v1g242264, v1g242968, v1g106065, v1g244253, v1g113513, v1g212291, v1g50268, v1g170650, v1g50027, v1g118383, v1g118385, v1g118980, v1g10129, v1g214543, v1g127177, v1g133919, v1g218120, v1g247826, v1g248453, v1g146374, v1g148281, v1g2605, v1g223574, v1g223776, v1g46044, v1g225466
Mixed, incl. Protein of unknown function (DUF1011), and SLC26A/SulP transporter: v1g237976, v1g64548, v1g159544, v1g201105, v1g91794, v1g201518, v1g27057, v1g96942, v1g99775, v1g99997, v1g205427, v1g242264, v1g242968, v1g106065, v1g244253, v1g113513, v1g212291, v1g118980, v1g10129, v1g214543, v1g133919, v1g218120, v1g247826, v1g248453, v1g46044
Mixed, incl. Protein of unknown function (DUF1011), and SLC26A/SulP transporter: v1g237976, v1g64548, v1g159544, v1g201105, v1g201518, v1g27057, v1g96942, v1g99775, v1g99997, v1g242264, v1g242968, v1g106065, v1g244253, v1g113513, v1g118980, v1g10129, v1g133919, v1g247826, v1g248453, v1g46044
Mixed, incl. Cyclase inhibitor activity, and Protein of unknown function (DUF1011): v1g201518, v1g27057, v1g96942, v1g99775, v1g242264, v1g242968, v1g106065, v1g244253, v1g10129, v1g133919, v1g46044
Cyclase inhibitor activity, and Negative regulation of endoplasmic reticulum unfolded protein response: v1g201518, v1g242264, v1g244253, v1g10129, v1g133919
SLC26A/SulP transporter, and Chlorophyll binding: v1g237976, v1g64548, v1g159544, v1g99997, v1g113513
Ferlin family: v1g228000, v1g50268, v1g170650, v1g50027, v1g118383, v1g118385, v1g127177, v1g146374, v1g148281, v1g223574, v1g223776
Ferlin A-domain, and Ferlin, sixth C2 domain: v1g228000, v1g50268, v1g170650, v1g50027, v1g118383
Mixed, incl. P-type ATPase, and Calcium permeable stress-gated cation channel 1-like: v1g79564, v1g177567, v1g159908, v1g179187, v1g160437, v1g94473, v1g202614, v1g94425, v1g182548, v1g22127, v1g50157, v1g242587, v1g166010, v1g166011, v1g106621, v1g186331, v1g112493, v1g115237, v1g115155, v1g115981, v1g117404, v1g245490, v1g190967, v1g126132, v1g246721, v1g127196, v1g237547, v1g40529, v1g146969, v1g148432, v1g156965
Mixed, incl. P-type ATPase, and Sodium/hydrogen exchanger 6/7/9: v1g79564, v1g159908, v1g179187, v1g160437, v1g94473, v1g182548, v1g22127, v1g50157, v1g166010, v1g166011, v1g106621, v1g186331, v1g115237, v1g115155, v1g245490, v1g190967, v1g126132, v1g237547, v1g40529, v1g146969, v1g148432, v1g156965
P-type ATPase, and Cellular sodium ion homeostasis: v1g79564, v1g179187, v1g160437, v1g94473, v1g182548, v1g50157, v1g166010, v1g166011, v1g186331, v1g115237, v1g115155, v1g245490, v1g190967, v1g237547, v1g146969, v1g156965
Cation transporter/ATPase, N-terminus, and Cellular sodium ion homeostasis: v1g160437, v1g94473, v1g182548, v1g166010, v1g166011, v1g245490, v1g190967, v1g237547, v1g146969, v1g156965
P-type calcium transporter activity: v1g160437, v1g182548, v1g166011, v1g190967, v1g146969
Mixed, incl. Sodium/hydrogen exchanger 6/7/9, and Molybdate ion transport: v1g159908, v1g22127, v1g106621, v1g126132, v1g40529, v1g148432
Calcium permeable stress-gated cation channel 1-like, and Extraction of mislocalized protein from ER membrane: v1g202614, v1g94425, v1g242587, v1g117404, v1g246721, v1g127196
SWR1-complex protein 5/Craniofacial development protein 1/2, and Interleukin-7 signaling: v1g67532, v1g89835, v1g89604, v1g91724, v1g93095, v1g68022, v1g55975, v1g205729, v1g102350, v1g55910, v1g123155, v1g55967, v1g42303, v1g128180, v1g216919, v1g132975, v1g135731, v1g138421, v1g55813, v1g231377, v1g47487, v1g222234, v1g49126, v1g47786, v1g153918
SWR1-complex protein 5/Craniofacial development protein 1/2, and Interleukin-7 signaling: v1g89835, v1g93095, v1g68022, v1g55975, v1g205729, v1g102350, v1g123155, v1g42303, v1g128180, v1g216919, v1g132975, v1g55813, v1g231377, v1g47487, v1g222234, v1g49126, v1g153918
Mixed, incl. SWR1-complex protein 5/Craniofacial development protein 1/2, and Interleukin-7 signaling: v1g68022, v1g55975, v1g205729, v1g102350, v1g123155, v1g128180, v1g216919, v1g132975, v1g47487, v1g222234, v1g49126, v1g153918
